A KEGG organism pathway
Organism: Pseudomonas lijiangensis (Prokaryotes > Bacteria > other Gammaproteobacteria > Pseudomonas)
Projected from a reference pathway through KEGG orthologs, so not all of it need apply to this organism.

## Reaction sequence 1 (genes listed for only part of it)
1. Tetrahydrofolate <=> 5,10-Methylenetetrahydrofolate. 5,10-Methylenetetrahydrofolate + Glycine + H2O <=> Tetrahydrofolate + L-Serine (R00945, EC 2.1.2.1). Catalysed by glycine hydroxymethyltransferase: KQP88_02240, KQP88_20830.
2. 5,10-Methylenetetrahydrofolate <=> 5,10-Methenyltetrahydrofolate. 5,10-Methylenetetrahydrofolate + NADP+ <=> 5,10-Methenyltetrahydrofolate + NADPH (R01220, EC 1.5.1.5). Catalysed by methylenetetrahydrofolate dehydrogenase (NADP+) / methenyltetrahydrofolate cyclohydrolase: folD (KQP88_07435), folD (KQP88_11140).
3. 5,10-Methenyltetrahydrofolate <=> 10-Formyltetrahydrofolate. 5,10-Methenyltetrahydrofolate + H2O <=> 10-Formyltetrahydrofolate + H+ (R01655, EC 3.5.4.9). Catalysed by methylenetetrahydrofolate dehydrogenase (NADP+) / methenyltetrahydrofolate cyclohydrolase: folD.
4. 10-Formyltetrahydrofolate <=> Tetrahydrofolate. Reaction R00943. No gene is listed for this step.

## Further reactions
5-Methyltetrahydrofolate <=> Tetrahydrofolate. 5-Methyltetrahydrofolate + L-Homocysteine <=> Tetrahydrofolate + L-Methionine (R00946, EC 2.1.1.13). Catalysed by 5-methyltetrahydrofolate--homocysteine methyltransferase: metH (KQP88_10780).
Tetrahydrofolate <=> 5,10-Methylenetetrahydrofolate. [Protein]-S8-aminomethyldihydrolipoyllysine + Tetrahydrofolate <=> Dihydrolipoylprotein + 5,10-Methylenetetrahydrofolate + Ammonia (R04125, EC 2.1.2.10). Catalysed by glycine cleavage system T protein (aminomethyltransferase): gcvT (KQP88_01270), gcvT (KQP88_05010).
5,10-Methylenetetrahydrofolate <=> Dihydrofolate. dUMP + 5,10-Methylenetetrahydrofolate <=> Dihydrofolate + dTMP (R02101, EC 2.1.1.45). Catalysed by thymidylate synthase: KQP88_23550.
Dihydrofolate <=> Tetrahydrofolate. Tetrahydrofolate + NAD+ <=> Dihydrofolate + NADH + H+ (R00936, EC 1.5.1.3). Catalysed by dihydrofolate reductase: KQP88_01805; dihydromonapterin reductase / dihydrofolate reductase: folM (KQP88_04550).
Dihydrofolate <=> Tetrahydrofolate. Tetrahydrofolate + NADP+ <=> Dihydrofolate + NADPH + H+ (R00939, EC 1.5.1.3). Catalysed by dihydrofolate reductase: KQP88_01805; dihydromonapterin reductase / dihydrofolate reductase: folM.
5,10-Methylenetetrahydrofolate => 5-Methyltetrahydrofolate. 5-Methyltetrahydrofolate + NAD+ <=> 5,10-Methylenetetrahydrofolate + NADH + H+ (R07168, EC 1.5.1.54). Catalysed by methylenetetrahydrofolate reductase (NADH): metF (KQP88_22870).
5,10-Methenyltetrahydrofolate => Folinic acid. Folinic acid <=> 5,10-Methenyltetrahydrofolate + H2O (R02300, EC 2.1.2.10). Catalysed by glycine cleavage system T protein (aminomethyltransferase): gcvT.
Folinic acid => 5,10-Methenyltetrahydrofolate. ATP + Folinic acid + H+ <=> ADP + Orthophosphate + 5,10-Methenyltetrahydrofolate (R02301, EC 6.3.3.2). Catalysed by 5-formyltetrahydrofolate cyclo-ligase: KQP88_01220.
5,10-Methenyltetrahydrofolate => Tetrahydrofolate. 5'-Phosphoribosylglycinamide + 5,10-Methenyltetrahydrofolate + H2O <=> 5'-Phosphoribosyl-N-formylglycinamide + Tetrahydrofolate (R04326, EC 2.1.2.2). Catalysed by phosphoribosylglycinamide formyltransferase 1: purN (KQP88_17995).
10-Formyltetrahydrofolate => Tetrahydrofolate. 10-Formyltetrahydrofolate + H2O <=> Formate + Tetrahydrofolate (R00944, EC 3.5.1.10). Catalysed by formyltetrahydrofolate deformylase: purU (KQP88_02265), purU (KQP88_11145), purU (KQP88_19495).
10-Formyltetrahydrofolate => Tetrahydrofolate. L-Methionyl-tRNA + 10-Formyltetrahydrofolate <=> Tetrahydrofolate + N-Formylmethionyl-tRNA (R03940, EC 2.1.2.9). Catalysed by methionyl-tRNA formyltransferase: fmt (KQP88_00080).
10-Formyltetrahydrofolate <=> Tetrahydrofolate. 10-Formyltetrahydrofolate + 5'-Phosphoribosylglycinamide <=> Tetrahydrofolate + 5'-Phosphoribosyl-N-formylglycinamide (R04325, EC 2.1.2.2). Catalysed by phosphoribosylglycinamide formyltransferase 1: purN.
10-Formyltetrahydrofolate <=> Tetrahydrofolate. 10-Formyltetrahydrofolate + 1-(5'-Phosphoribosyl)-5-amino-4-imidazolecarboxamide <=> Tetrahydrofolate + 1-(5'-Phosphoribosyl)-5-formamido-4-imidazolecarboxamide (R04560, EC 2.1.2.3). Catalysed by phosphoribosylaminoimidazolecarboxamide formyltransferase / IMP cyclohydrolase: purH (KQP88_22385).
Folate => Tetrahydrofolate. Tetrahydrofolate + 2 NAD+ <=> Folate + 2 NADH + 2 H+ (R00937, EC 1.5.1.3). Catalysed by dihydrofolate reductase: KQP88_01805.
Folate => Tetrahydrofolate. Tetrahydrofolate + 2 NADP+ <=> Folate + 2 NADPH + 2 H+ (R00940, EC 1.5.1.3). Catalysed by dihydrofolate reductase: KQP88_01805.
Folate <=> Dihydrofolate. Dihydrofolate + NAD+ <=> Folate + NADH + H+ (R02235, EC 1.5.1.3). Catalysed by dihydrofolate reductase: KQP88_01805.
Folate <=> Dihydrofolate. Dihydrofolate + NADP+ <=> Folate + NADPH + H+ (R02236, EC 1.5.1.3). Catalysed by dihydrofolate reductase: KQP88_01805.

The pathway described above: One carbon pool by folate - Pseudomonas lijiangensis
KEGG pathway plij00670
Class: Metabolism > Metabolism of cofactors and vitamins

## Modules complete in this genome
Tetrahydrofolate biosynthesis, GTP => THF (M00126)
Betaine biosynthesis, choline => betaine (M00555)
Glycine cleavage system (M00621)
